# Nicotinate and nicotinamide metabolism - Halanaerobium hydrogeniformans
KEGG pathway has00760
Organism: Halanaerobium hydrogeniformans (Prokaryotes > Bacteria > Clostridia > Halanaerobium)
Genes are placed on KEGG's reference pathway by orthology. The organism may not use every step.
Class: Metabolism > Metabolism of cofactors and vitamins

NAD biosynthesis, aspartate => quinolinate => NAD (module M00115, complete in this genome):
(1) L-Aspartate => Iminoaspartate. L-Aspartate + Oxygen <=> Iminoaspartate + Hydrogen peroxide (R00481, EC 1.4.3.16). Catalysed by L-aspartate oxidase: Halsa_0361.
(2) Iminoaspartate => Quinolinate. Quinolinate + 2 H2O + Orthophosphate <=> Iminoaspartate + Glycerone phosphate (R04292, EC 2.5.1.72). Catalysed by quinolinate synthase: Halsa_0360, Halsa_0363.
(3) Quinolinate => Nicotinate D-ribonucleotide. Nicotinate D-ribonucleotide + Diphosphate + CO2 <=> Quinolinate + 5-Phospho-alpha-D-ribose 1-diphosphate (R03348, EC 2.4.2.19). Catalysed by nicotinate-nucleotide pyrophosphorylase (carboxylating): Halsa_0362.
(4) Nicotinate D-ribonucleotide <=> Deamino-NAD+. ATP + Nicotinate D-ribonucleotide <=> Diphosphate + Deamino-NAD+ (R03005, EC 2.7.7.18). Catalysed by nicotinate-nucleotide adenylyltransferase: Halsa_1707.
(5) Deamino-NAD+ => NAD+. ATP + Deamino-NAD+ + Ammonia <=> AMP + Diphosphate + NAD+ (R00189, EC 6.3.1.5). Catalysed by NAD+ synthase: Halsa_1145, Halsa_2141.

Further reactions:
Nicotinate D-ribonucleotide <=> Nicotinate. Nicotinate D-ribonucleotide + Diphosphate + ADP + Orthophosphate <=> Nicotinate + 5-Phospho-alpha-D-ribose 1-diphosphate + ATP + H2O + H+ (R01724, EC 6.3.4.21). Catalysed by nicotinate phosphoribosyltransferase: Halsa_1379.
Nicotinate D-ribonucleotide => Nicotinate D-ribonucleoside. Nicotinate D-ribonucleotide + H2O <=> Nicotinate D-ribonucleoside + Orthophosphate (R03346, EC 3.1.3.5). Catalysed by 5'/3'-nucleotidase: Halsa_0524, Halsa_1290; 5'-nucleotidase / UDP-sugar diphosphatase: Halsa_0932, Halsa_2301.
Nicotinate D-ribonucleoside <=> Nicotinate. Nicotinate D-ribonucleoside + Orthophosphate <=> Nicotinate + alpha-D-Ribose 1-phosphate + H+ (R02295, EC 2.4.2.1). Catalysed by purine-nucleoside phosphorylase: Halsa_1381; purine-nucleoside phosphorylase: Halsa_0963.
Nicotinamide => Nicotinate. Nicotinamide + H2O <=> Nicotinate + Ammonia (R01268, EC 3.5.1.19). Catalysed by nicotinamidase/pyrazinamidase: Halsa_1302.
Nicotinamide D-ribonucleotide <=> NAD+. ATP + Nicotinamide D-ribonucleotide <=> Diphosphate + NAD+ (R00137, EC 2.7.7.18). Catalysed by nicotinate-nucleotide adenylyltransferase: Halsa_1707.
NAD+ => NADP+. ATP + NAD+ <=> ADP + NADP+ (R00104, EC 2.7.1.23). Catalysed by NAD+ kinase: Halsa_1387.
NAD+ => Nicotinamide. NAD+ + Histone N6-acetyl-L-lysine + H2O <=> Nicotinamide + Histone-L-lysine + O-Acetyl-ADP-ribose + H+ (R10633, EC 2.3.1.286). Catalysed by NAD-dependent protein deacetylase/lipoamidase: Halsa_2282.
NAD+ => Nicotinamide. NAD+ + Protein N6-acetyl-L-lysine + H2O <=> Nicotinamide + Protein lysine + O-Acetyl-ADP-ribose + H+ (R10634, EC 2.3.1.286). Catalysed by NAD-dependent protein deacetylase/lipoamidase: Halsa_2282.
Nicotinamide D-ribonucleotide => Nicotinamide-beta-riboside. Nicotinamide D-ribonucleotide + H2O <=> Nicotinamide-beta-riboside + Orthophosphate (R02323, EC 3.1.3.5). Catalysed by 5'/3'-nucleotidase: Halsa_0524, Halsa_1290; 5'-nucleotidase / UDP-sugar diphosphatase: Halsa_0932, Halsa_2301.
Nicotinamide-beta-riboside <=> Nicotinamide. Nicotinamide-beta-riboside + Orthophosphate <=> Nicotinamide + alpha-D-Ribose 1-phosphate (R02294, EC 2.4.2.1). Catalysed by purine-nucleoside phosphorylase: Halsa_1381; purine-nucleoside phosphorylase: Halsa_0963.

Modules complete in this genome:
NAD biosynthesis, aspartate => quinolinate => NAD (M00115)
